Biosynthesis of various plant secondary metabolites - Corynebacterium aquatimens
KEGG pathway caqm00999
Organism: Corynebacterium aquatimens (Prokaryotes > Bacteria > Actinomycetota > Corynebacterium)
The steps and any description are KEGG's general ones. This genome's genes are matched to them by orthology.
Class: Metabolism > Biosynthesis of other secondary metabolites

Reactions
L-Methionine => S-Adenosyl-L-methionine. Orthophosphate + Diphosphate + S-Adenosyl-L-methionine <=> ATP + L-Methionine + H2O (R00177, EC 2.5.1.6). Catalysed by S-adenosylmethionine synthetase: metK (CAQUA_05370).
cis-beta-D-Glucosyl-2-hydroxycinnamate => cis-2-Hydroxycinnamate. cis-beta-D-Glucosyl-2-hydroxycinnamate + H2O <=> cis-2-Hydroxycinnamate + D-Glucose (R04998, EC 3.2.1.21). Catalysed by beta-glucosidase: bglA (CAQUA_09810).
